Organism: Phyllostachys edulis
Source: MapMan bin assignment (PLAZA 5.0)

Genes assigned to this bin (4):
PH02Gene06911 PH02Gene13092 PH02Gene34805 PH02Gene44134

MapMan bin: Protein biosynthesis > ribosome biogenesis > large ribosomal subunit (LSU) > LSU proteome > component RPL15
Identifier: 17.1.2.1.16
Parent bin: Protein biosynthesis > ribosome biogenesis > large ribosomal subunit (LSU) > LSU proteome
